Pathway: Pyruvate metabolism - Halomicrobium mukohataei
KEGG pathway hmu00620
Organism: Halomicrobium mukohataei (Prokaryotes > Archaea > Methanobacteriota > Halomicrobium)
The steps and any description are KEGG's general ones. This genome's genes are matched to them by orthology.
Class: Metabolism > Carbohydrate metabolism

[Pyruvate oxidation, pyruvate => acetyl-CoA (module M00307, complete in this genome)]
1. Pyruvate + Thiamin diphosphate => 2-(alpha-Hydroxyethyl)thiamine diphosphate. Pyruvate + Thiamin diphosphate <=> 2-(alpha-Hydroxyethyl)thiamine diphosphate + CO2 (R00014, EC 1.2.4.1). Catalysed by pyruvate dehydrogenase E1 component subunit alpha: Hmuk_0674; pyruvate dehydrogenase E1 component subunit beta: Hmuk_0675.
2. 2-(alpha-Hydroxyethyl)thiamine diphosphate + Enzyme N6-(lipoyl)lysine <=> [Dihydrolipoyllysine-residue acetyltransferase] S-acetyldihydrolipoyllysine + Thiamin diphosphate (R03270, EC 1.2.4.1). Catalysed by pyruvate dehydrogenase E1 component subunit alpha: Hmuk_0674; pyruvate dehydrogenase E1 component subunit beta: Hmuk_0675.
3. [Dihydrolipoyllysine-residue acetyltransferase] S-acetyldihydrolipoyllysine <=> Acetyl-CoA + Enzyme N6-(dihydrolipoyl)lysine. Acetyl-CoA + Enzyme N6-(dihydrolipoyl)lysine <=> CoA + [Dihydrolipoyllysine-residue acetyltransferase] S-acetyldihydrolipoyllysine (R02569, EC 2.3.1.12). Catalysed by pyruvate dehydrogenase E2 component (dihydrolipoyllysine-residue acetyltransferase): Hmuk_0676.
Alternative to steps 1-3: Pyruvate => Acetyl-CoA. Pyruvate + CoA + NAD+ <=> Acetyl-CoA + CO2 + NADH + H+ (R00209, EC 1.2.1.104). Catalysed by pyruvate dehydrogenase E1 component subunit alpha: Hmuk_0674; pyruvate dehydrogenase E1 component subunit beta: Hmuk_0675; dihydrolipoyl dehydrogenase: Hmuk_0985; pyruvate dehydrogenase E2 component (dihydrolipoyllysine-residue acetyltransferase): Hmuk_0676. Alternatively: 2 Reduced ferredoxin + Acetyl-CoA + CO2 + 2 H+ <=> 2 Oxidized ferredoxin + Pyruvate + CoA (R01196, EC 1.2.7.1, 1.2.7.11). Catalysed by pyruvate ferredoxin oxidoreductase alpha subunit: Hmuk_2160; pyruvate ferredoxin oxidoreductase beta subunit: Hmuk_2161; 2-oxoglutarate/2-oxoacid ferredoxin oxidoreductase subunit alpha: Hmuk_3087; 2-oxoglutarate/2-oxoacid ferredoxin oxidoreductase subunit beta: Hmuk_3088.
4. Enzyme N6-(dihydrolipoyl)lysine <=> Enzyme N6-(lipoyl)lysine. Enzyme N6-(dihydrolipoyl)lysine + NAD+ <=> Enzyme N6-(lipoyl)lysine + NADH + H+ (R07618, EC 1.8.1.4). Catalysed by dihydrolipoyl dehydrogenase: Hmuk_0985.

[CAM (Crassulacean acid metabolism), dark (module M00168, complete in this genome)]
1. Phosphoenolpyruvate + CO2 => Oxaloacetate. Orthophosphate + Oxaloacetate <=> H2O + Phosphoenolpyruvate + CO2 (R00345, EC 4.1.1.31). Catalysed by phosphoenolpyruvate carboxylase: Hmuk_2522.
2. Oxaloacetate <=> (S)-Malate. (S)-Malate + NAD+ <=> Oxaloacetate + NADH + H+ (R00342, EC 1.1.1.37). Catalysed by malate dehydrogenase: Hmuk_0803.

[Further reactions]
(S)-Malate <=> Pyruvate + CO2. (S)-Malate + NADP+ <=> Pyruvate + CO2 + NADPH + H+ (R00216, EC 1.1.1.40). Catalysed by malate dehydrogenase (oxaloacetate-decarboxylating)(NADP+): Hmuk_1754.
Pyruvate <=> Phosphoenolpyruvate. ATP + Pyruvate + H2O <=> AMP + Phosphoenolpyruvate + Orthophosphate (R00199, EC 2.7.9.2). Catalysed by pyruvate, water dikinase: Hmuk_2997.
Phosphoenolpyruvate => Pyruvate. ATP + Pyruvate <=> ADP + Phosphoenolpyruvate (R00200, EC 2.7.1.40). Catalysed by pyruvate kinase: Hmuk_2510.
Acetyl phosphate => Acetate. Acetyl phosphate + H2O <=> Acetate + Orthophosphate (R00317, EC 3.6.1.7). Catalysed by acylphosphatase: Hmuk_2406.
Acetate <=> Acetyl-CoA. ATP + Acetate + CoA <=> ADP + Acetyl-CoA + Orthophosphate (R00229, EC 6.2.1.13). Catalysed by acetate---CoA ligase (ADP-forming): Hmuk_2291.
Acetate <=> Acetyl adenylate. ATP + Acetate <=> Diphosphate + Acetyl adenylate (R00316, EC 6.2.1.1). Catalysed by acetyl-CoA synthetase: Hmuk_2056, Hmuk_2167.
Acetyl adenylate <=> Acetyl-CoA. Acetyl adenylate + CoA <=> AMP + Acetyl-CoA (R00236, EC 6.2.1.1). Catalysed by acetyl-CoA synthetase: Hmuk_2056, Hmuk_2167.
Acetyl-CoA => Acetoacetyl-CoA. 2 Acetyl-CoA <=> CoA + Acetoacetyl-CoA (R00238, EC 2.3.1.9). Catalysed by acetyl-CoA C-acetyltransferase: Hmuk_2810, Hmuk_2284.
Acetyl-CoA => Malonyl-CoA. ATP + Acetyl-CoA + HCO3- <=> ADP + Orthophosphate + Malonyl-CoA (R00742, EC 6.4.1.2). Catalysed by acetyl-CoA/propionyl-CoA/long-chain acyl-CoA carboxylase, biotin carboxylase, biotin carboxyl carrier protein: Hmuk_2575.
Acetyl-CoA => alpha-Isopropylmalate. alpha-Isopropylmalate + CoA <=> Acetyl-CoA + 3-Methyl-2-oxobutanoic acid + H2O (R01213, EC 2.3.3.13). Catalysed by 2-isopropylmalate synthase: Hmuk_2651.
Phosphoenolpyruvate => Pyruvate. Nucleoside triphosphate + Pyruvate <=> NDP + Phosphoenolpyruvate (R02320, EC 2.7.1.40). Catalysed by pyruvate kinase: Hmuk_2510.
(S)-Malate <=> Fumarate. (S)-Malate <=> Fumarate + H2O (R01082, EC 4.2.1.2). Catalysed by fumarate hydratase, class II: Hmuk_2778.
Acetaldehyde <=> Acetate. Acetaldehyde + NAD+ + H2O <=> Acetate + NADH + H+ (R00710, EC 1.2.1.3). Catalysed by aldehyde dehydrogenase (NAD+): Hmuk_2343.
(R)-S-Lactoylglutathione => (R)-Lactate. (R)-S-Lactoylglutathione + H2O <=> Glutathione + (R)-Lactate (R01736, EC 3.1.2.6). Catalysed by hydroxyacylglutathione hydrolase: Hmuk_2544, Hmuk_1181.
(R)-S-Lactoylglutathione <=> Methylglyoxal. (R)-S-Lactoylglutathione <=> Glutathione + Methylglyoxal (R02530, EC 4.4.1.5). Catalysed by lactoylglutathione lyase: Hmuk_1948, Hmuk_1163.

[Compounds on the reference map, across all species]
Pyruvate; Acetyl-CoA; Acetate; Oxaloacetate; Succinate; Formate; Thiamin diphosphate; Phosphoenolpyruvate; Malonyl-CoA; Acetaldehyde; Fumarate; (S)-Malate; (S)-Lactate; Acetyl phosphate; (R)-Lactate; Acetoacetyl-CoA; (S)-Lactaldehyde; Ethanol; Methylglyoxal; (R)-Lactaldehyde; (R)-2-Hydroxybutane-1,2,4-tricarboxylate; (R)-2-Ethylmalate; alpha-Isopropylmalate; Acetylenedicarboxylate; (R)-S-Lactoylglutathione; 2-Hydroxyethylenedicarboxylate; 2-(alpha-Hydroxyethyl)thiamine diphosphate; Acetyl adenylate; 2-Propylmalate; Enzyme N6-(lipoyl)lysine; Enzyme N6-(dihydrolipoyl)lysine; [Dihydrolipoyllysine-residue acetyltransferase] S-acetyldihydrolipoyllysine

[Modules complete in this genome]
CAM (Crassulacean acid metabolism), dark (M00168)
Pyruvate oxidation, pyruvate => acetyl-CoA (M00307)

[Related pathways]
Glycolysis / Gluconeogenesis; Citrate cycle (TCA cycle); Fatty acid biosynthesis; Alanine, aspartate and glutamate metabolism; Glycine, serine and threonine metabolism; Valine, leucine and isoleucine biosynthesis; Lysine biosynthesis; Glyoxylate and dicarboxylate metabolism; Propanoate metabolism; Butanoate metabolism; Nicotinate and nicotinamide metabolism
